A KEGG organism pathway
Organism: Haloarcula sp. JP-L23 (Prokaryotes > Archaea > Methanobacteriota > Haloarcula)
Genes are placed on KEGG's reference pathway by orthology. The organism may not use every step.

Reaction sequence 1 (genes listed for only part of it):
1. Acetyl-CoA <=> Acetoacetyl-CoA. 2 Acetyl-CoA <=> CoA + Acetoacetyl-CoA (R00238, EC 2.3.1.9). Catalysed by acetyl-CoA C-acetyltransferase: G9465_09050, G9465_09095, G9465_11490, G9465_18160, G9465_21940, G9465_23120.
2. Acetoacetyl-CoA + Acetyl-CoA => (S)-3-Hydroxy-3-methylglutaryl-CoA. (S)-3-Hydroxy-3-methylglutaryl-CoA + CoA <=> Acetyl-CoA + H2O + Acetoacetyl-CoA (R01978, EC 2.3.3.10). Catalysed by hydroxymethylglutaryl-CoA synthase: G9465_16020, G9465_21945.
3. (S)-3-Hydroxy-3-methylglutaryl-CoA => (R)-Mevalonate. (R)-Mevalonate + CoA + 2 NADP+ <=> (S)-3-Hydroxy-3-methylglutaryl-CoA + 2 NADPH + 2 H+ (R02082, EC 1.1.1.34). Catalysed by hydroxymethylglutaryl-CoA reductase (NADPH): hmgA (G9465_17050).
4. (R)-Mevalonate => (R)-5-Phosphomevalonate. ATP + (R)-Mevalonate <=> ADP + (R)-5-Phosphomevalonate (R02245, EC 2.7.1.36). Catalysed by mevalonate kinase: mvk (G9465_13465).
5. (R)-5-Phosphomevalonate => trans-Anhydromevalonate 5-phosphate. Reaction R12894. No gene is listed for this step.
6. trans-Anhydromevalonate 5-phosphate => Isopentenyl phosphate. Reaction R12895. No gene is listed for this step.
Alternative to steps 5-6: (R)-5-Phosphomevalonate => Isopentenyl phosphate. (R)-5-Phosphomevalonate + ATP <=> Isopentenyl phosphate + ADP + Orthophosphate + CO2 (R10561, EC 4.1.1.99). Catalysed by phosphomevalonate decarboxylase: G9465_15195.
7. From the product of step 3: (R)-Mevalonate => (R)-Mevalonate 3-phosphate. Reaction R10779. No gene is listed for this step.
8. (R)-Mevalonate 3-phosphate => (R)-Mevalonate 3,5-bisphosphate. Reaction R10780. No gene is listed for this step.
9. (R)-Mevalonate 3,5-bisphosphate => Isopentenyl phosphate. Reaction R10781. No gene is listed for this step.
10. Isopentenyl phosphate => Isopentenyl diphosphate. ATP + Isopentenyl phosphate <=> ADP + Isopentenyl diphosphate (R10093, EC 2.7.4.26). Catalysed by isopentenyl phosphate kinase: G9465_13460.
11. Isopentenyl diphosphate <=> Dimethylallyl diphosphate (R01123, EC 5.3.3.2). Catalysed by isopentenyl-diphosphate Delta-isomerase: G9465_17310.

Reaction sequence 2:
1. Dimethylallyl diphosphate + Isopentenyl diphosphate => Geranyl diphosphate. Dimethylallyl diphosphate + Isopentenyl diphosphate <=> Diphosphate + Geranyl diphosphate (R01658, EC 2.5.1.1). Catalysed by geranylgeranyl diphosphate synthase, type I: G9465_00810, G9465_13445.
2. Geranyl diphosphate + Isopentenyl diphosphate => trans,trans-Farnesyl diphosphate. Geranyl diphosphate + Isopentenyl diphosphate <=> Diphosphate + trans,trans-Farnesyl diphosphate (R02003, EC 2.5.1.10). Catalysed by geranylgeranyl diphosphate synthase, type I: G9465_00810, G9465_13445.
3. trans,trans-Farnesyl diphosphate + Isopentenyl diphosphate => Geranylgeranyl diphosphate. trans,trans-Farnesyl diphosphate + Isopentenyl diphosphate <=> Diphosphate + Geranylgeranyl diphosphate (R02061, EC 2.5.1.29). Catalysed by geranylgeranyl diphosphate synthase, type I: G9465_00810, G9465_13445.

Further reactions:
trans,trans-Farnesyl diphosphate => di-trans,poly-cis-Undecaprenyl diphosphate. trans,trans-Farnesyl diphosphate + 8 Isopentenyl diphosphate <=> di-trans,poly-cis-Undecaprenyl diphosphate + 8 Diphosphate (R06447, EC 2.5.1.31). Catalysed by undecaprenyl diphosphate synthase: G9465_16120.
Geranylgeranyl diphosphate => tritrans,heptacis-Undecaprenyl diphosphate. Geranylgeranyl diphosphate + 7 Isopentenyl diphosphate <=> 7 Diphosphate + tritrans,heptacis-Undecaprenyl diphosphate (R09730, EC 2.5.1.89). Catalysed by tritrans,polycis-undecaprenyl-diphosphate synthase [geranylgeranyl-diphosphate specific]: uppS (G9465_16135).

Compounds on the reference map, across all species:
Pyruvate; Acetyl-CoA; D-Glyceraldehyde 3-phosphate; Isopentenyl diphosphate; Dimethylallyl diphosphate; Acetoacetyl-CoA; Geranyl diphosphate; Geranylgeranyl diphosphate; (S)-3-Hydroxy-3-methylglutaryl-CoA; (R)-Mevalonate; trans,trans-Farnesyl diphosphate; (R)-5-Phosphomevalonate; (2E,6E)-Farnesol; (R)-5-Diphosphomevalonate; all-trans-Hexaprenyl diphosphate; cis-1,4-Polyisoprene; 2-trans,6-trans-Farnesal; all-trans-Nonaprenyl diphosphate; all-trans-Octaprenyl diphosphate; all-trans-Heptaprenyl diphosphate; Protein C-terminal S-farnesyl-L-cysteine; di-trans,poly-cis-Undecaprenyl diphosphate; Protein C-terminal S-farnesyl-L-cysteine methyl ester; Phytyl diphosphate; ditrans,polycis-Polyprenyl diphosphate; Polyprenol; 2-C-Methyl-D-erythritol 4-phosphate; 4-(Cytidine 5'-diphospho)-2-C-methyl-D-erythritol; 2-Phospho-4-(cytidine 5'-diphospho)-2-C-methyl-D-erythritol; 1-Deoxy-D-xylulose 5-phosphate; 2-C-Methyl-D-erythritol 2,4-cyclodiphosphate; 1-Hydroxy-2-methyl-2-butenyl 4-diphosphate; Isoprene; 2-cis,6-trans-Farnesyl diphosphate; all-trans-Decaprenyl diphosphate; trans,octacis-Decaprenyl diphosphate; Farnesylcysteine; 2-cis,6-cis-Farnesyl diphosphate; tritrans,heptacis-Undecaprenyl diphosphate; trans,polycis-Polyprenyl diphosphate; S-Farnesyl protein; trans,trans-Farnesyl phosphate; Isopentenyl phosphate; (R)-Mevalonate 3-phosphate; (R)-Mevalonate 3,5-bisphosphate; trans-Anhydromevalonate 5-phosphate

This pathway is Terpenoid backbone biosynthesis - Haloarcula sp. JP-L23.
KEGG pathway halj00900
Class: Metabolism > Metabolism of terpenoids and polyketides

Terpenoids, also known as isoprenoids, are a large class of natural products consisting of isoprene (C5) units. There are two biosynthetic pathways, the mevalonate pathway and the non-mevalonate pathway or the MEP/DOXP pathway, for the terpenoid building blocks: isopentenyl diphosphate (IPP) and dimethylallyl diphosphate (DMAPP). The action of prenyltransferases then generates higher-order building blocks: geranyl diphosphate (GPP), farsenyl diphosphate (FPP), and geranylgeranyl diphosphate (GGPP), which are the precursors of monoterpenoids (C10), sesquiterpenoids (C15), and diterpenoids (C20), respectively. Condensation of these building blocks gives rise to the precursors of sterols (C30) and carotenoids (C40). The MEP/DOXP pathway is absent in higher animals and fungi, but in green plants the MEP/DOXP and mevalonate pathways co-exist in separate cellular compartments. The MEP/DOXP pathway, operating in the plastids, is responsible for the formation of essential oil monoterpenes and linalyl acetate, some sesquiterpenes, diterpenes, and carotenoids and phytol. The mevalonate pathway, operating in the cytosol, gives rise to triterpenes, sterols, and most sesquiterpenes.

Modules complete in this genome:
C10-C20 isoprenoid biosynthesis, bacteria (M00364)
C10-C20 isoprenoid biosynthesis, archaea (M00365)
C5 isoprenoid biosynthesis, mevalonate pathway, archaea (M00849)

Related pathways:
Glycolysis / Gluconeogenesis; Steroid biosynthesis; Ubiquinone and other terpenoid-quinone biosynthesis; Cysteine and methionine metabolism; Carotenoid biosynthesis; Sesquiterpenoid and triterpenoid biosynthesis
